NAD biosynthesis in Qipengyuania flava 21-3

Genome GCF_008932225.1 (Alphaproteobacteria); 6 of 9 orthologous groups present.

- NadB, Aspartate oxidase (COG0029; EC 1.4.3.16): D0Y83_RS04415 (WP_094063960.1, 528 aa)
- NadA, Quinolinate synthase (COG0379; EC 2.5.1.72): D0Y83_RS06305 (WP_151885338.1, 328 aa)
- NadC, Nicotinate-nucleotide pyrophosphorylase (COG0157; EC 2.4.2.19): D0Y83_RS03290 (WP_151884986.1, 287 aa)
- NadD, Nicotinate mononucleotide adenylyltransferase (COG1057; EC 2.7.7.18): D0Y83_RS02750 (WP_151884923.1, 228 aa)
- NadE, NAD+ synthase (COG0171; EC 6.3.1.5): D0Y83_RS09390 (WP_151885668.1, 689 aa)
- PncC, Nicotinamide mononucleotide deamidase (COG1546; EC 3.5.1.42): D0Y83_RS11060 (WP_151885884.1, 166 aa), D0Y83_RS11905 (WP_151885995.1, 163 aa), D0Y83_RS13610 (WP_151886550.1, 171 aa)
Not found in this genome: PncB (COG1488), NadR (COG1056), NadR3 (COG3172)
